Organism: Chlamydomonas reinhardtii
Source: MapMan bin assignment (PLAZA 5.0)

Genes assigned to this bin (1):
- CHLRE_01g015250v5 (uncharacterized protein)

MapMan bin: Cell cycle organisation > DNA replication > elongation > DNA polymerase delta complex > component POLD1
Identifier: 13.2.3.2.1
Parent bin: Cell cycle organisation > DNA replication > elongation > DNA polymerase delta complex
